Organism: Arthrobacter terricola. Proteins placed by automatic annotation (unreviewed entries).

Member: glucose-1-phosphate adenylyltransferase (EC 2.7.7.27). Genes: glgC (E1809_23295, A0A4R5K637), glgC (E1809_19500, A0A4R5KAM7)
  alpha-D-glucose 1-phosphate + ATP + H(+) = ADP-alpha-D-glucose + diphosphate [RHEA:12120]
Member: starch synthase (EC 2.4.1.21). Genes: glgA (E1809_06375, A0A4R5KRM3)
  [(1->4)-alpha-D-glucosyl](n) + ADP-alpha-D-glucose = [(1->4)-alpha-D-glucosyl](n+1) + ADP + H(+) [RHEA:18189]
Member: maltokinase (EC 2.7.1.175). Genes: glgB (E1809_25685, A0A4R5K6D8)
  D-maltose + ATP = alpha-maltose 1-phosphate + ADP + H(+) [RHEA:31915]

Pathway: glycogen biosynthesis (glycan biosynthesis) in Arthrobacter terricola.
